# Fatty acid elongation - Brevipalpus obovatus
KEGG pathway bobo00062
Organism: Brevipalpus obovatus (Eukaryotes > Animals > other Arthropods > Chelicerates)
Derived from the reference map by orthology, which does not show that the pathway is active here.
Only part of this genome's gene assignments is listed here.
Class: Metabolism > Lipid metabolism

[Reactions]
* Palmitoyl-CoA => Hexadecanoic acid. Palmitoyl-CoA + H2O <=> CoA + Hexadecanoic acid (R01274, EC 3.1.2.22). Catalysed by palmitoyl-protein thioesterase: 141852215.
